AGORA2 Bacteroides fragilis ERR1022457: Transport, periplasmatic (part 2 of 2)
Organism: Bacteroides fragilis ERR1022457
287 reactions.

144. Glycyl-L-glutamate diffusion extracellular to periplasm
   Glycyl-L-glutamate [extracellular space] <=> Glycyl-L-glutamate [periplasm]

145. Glycyl-L-glutamate transport via ABC system, periplasmatic
   ATP [cytosol] + Glycyl-L-glutamate [periplasm] + Water [cytosol] => ADP [cytosol] + Glycyl-L-glutamate [cytosol] + proton [cytosol] + hydrogenphosphate [cytosol]

146. glycogen, structure 2 (glycogenin-1,6-{7[1,4-Glc], 4[1,4-Glc]}) diffusion extracellular to periplasm
   glycogen, structure 2 (glycogenin-1,6-{7[1,4-Glc], 4[1,4-Glc]}) [extracellular space] <=> glycogen, structure 2 (glycogenin-1,6-{7[1,4-Glc], 4[1,4-Glc]}) [periplasm]

147. glycogen, structure 4 (glycogenin-1,6-{2[1,4-Glc], [1,4-Glc]}) diffusion extracellular to periplasm
   glycogen, structure 4 (glycogenin-1,6-{2[1,4-Glc], [1,4-Glc]}) [extracellular space] <=> glycogen, structure 4 (glycogenin-1,6-{2[1,4-Glc], [1,4-Glc]}) [periplasm]

148. glycogen, structure 5 (glycogenin-2[1,4-Glc]) diffusion extracellular to periplasm
   glycogen, structure 5 (glycogenin-2[1,4-Glc]) [extracellular space] <=> glycogen, structure 5 (glycogenin-2[1,4-Glc]) [periplasm]

149. Glycylleucine diffusion extracellular to periplasm
   Glycylleucine [extracellular space] <=> Glycylleucine [periplasm]

150. Transport of Glycylleucine by the Apical Pept1 Amino Acid Transporters, periplasmatic
   Glycylleucine [periplasm] + proton [periplasm] => Glycylleucine [cytosol] + proton [cytosol]

151. Glycyl-L-methionine diffusion extracellular to periplasm
   Glycyl-L-methionine [extracellular space] <=> Glycyl-L-methionine [periplasm]

152. Glycyl-L-methionine transport via ABC system, periplasmatic
   ATP [cytosol] + Glycyl-L-methionine [periplasm] + Water [cytosol] => ADP [cytosol] + Glycyl-L-methionine [cytosol] + proton [cytosol] + hydrogenphosphate [cytosol]

153. Glycylphenylalanine diffusion extracellular to periplasm
   Glycylphenylalanine [extracellular space] <=> Glycylphenylalanine [periplasm]

154. Glycyl-L-phenylalanine transport via ABC system, periplasmatic
   ATP [cytosol] + Glycylphenylalanine [periplasm] + Water [cytosol] => ADP [cytosol] + Glycylphenylalanine [cytosol] + proton [cytosol] + hydrogenphosphate [cytosol]

155. Glycylproline diffusion extracellular to periplasm
   Glycylproline [extracellular space] <=> Glycylproline [periplasm]

156. Glycyl-L-proline transport via ABC system, periplasmatic
   ATP [cytosol] + Glycylproline [periplasm] + Water [cytosol] => ADP [cytosol] + Glycylproline [cytosol] + proton [cytosol] + hydrogenphosphate [cytosol]

157. Glycyl-L-tyrosine diffusion extracellular to periplasm
   Glycyl-L-tyrosine [extracellular space] <=> Glycyl-L-tyrosine [periplasm]

158. Glycyl-L-tyrosine transport via ABC system, periplasmatic
   ATP [cytosol] + Glycyl-L-tyrosine [periplasm] + Water [cytosol] => ADP [cytosol] + Glycyl-L-tyrosine [cytosol] + proton [cytosol] + hydrogenphosphate [cytosol]

159. Glycine diffusion extracellular to periplasm
   Glycine [extracellular space] <=> Glycine [periplasm]

160. Guanosine diffusion extracellular to periplasm
   Guanosine [extracellular space] <=> Guanosine [periplasm]

161. Guanosine Transport in via Proton Symport Reversible, periplasmatic
   Guanosine [periplasm] + proton [periplasm] <=> Guanosine [cytosol] + proton [cytosol]

162. Water diffusion extracellular to periplasm
   Water [extracellular space] <=> Water [periplasm]

163. H2O Transport via Diffusion, periplasmatic
   Water [periplasm] <=> Water [cytosol]

164. Hydrogen sulfide diffusion extracellular to periplasm
   Hydrogen sulfide [extracellular space] <=> Hydrogen sulfide [periplasm]

165. h2s transport (diffusion), periplasmatic
   Hydrogen sulfide [periplasm] <=> Hydrogen sulfide [cytosol]

166. hydrogen transport, periplasmatic
   Hydrogen [cytosol] <=> Hydrogen [periplasm]

167. Hydrogen diffusion extracellular to periplasm
   Hydrogen [extracellular space] <=> Hydrogen [periplasm]

168. lithocholate diffusion extracellular to periplasm
   lithocholate [extracellular space] <=> lithocholate [periplasm]

169. Lithocholate exporter, periplasmatic
   lithocholate [cytosol] + proton [cytosol] <=> lithocholate [periplasm] + proton [periplasm]

170. Mercury (Hg+2) ABC transporter, periplasmatic
   ATP [cytosol] + Water [cytosol] + Hg2+ [cytosol] => ADP [cytosol] + proton [cytosol] + Hg2+ [periplasm] + hydrogenphosphate [cytosol]

171. Hg2+ diffusion extracellular to periplasm
   Hg2+ [extracellular space] <=> Hg2+ [periplasm]

172. proton diffusion extracellular to periplasm
   proton [extracellular space] <=> proton [periplasm]

173. Indole diffusion extracellular to periplasm
   Indole [extracellular space] <=> Indole [periplasm]

174. Indole transport via proton symport, reversible, periplasmatic
   proton [periplasm] + Indole [periplasm] <=> proton [cytosol] + Indole [cytosol]

175. Inosine diffusion extracellular to periplasm
   Inosine [extracellular space] <=> Inosine [periplasm]

176. Inosine Transport in via Proton Symport, Reversible, periplasmatic
   proton [periplasm] + Inosine [periplasm] <=> proton [cytosol] + Inosine [cytosol]

177. Isobutyrate, 2-Methylpropanoate diffusion extracellular to periplasm
   Isobutyrate, 2-Methylpropanoate [extracellular space] <=> Isobutyrate, 2-Methylpropanoate [periplasm]

178. Isobutyrate transport via proton symport, periplasmatic
   proton [periplasm] + Isobutyrate, 2-Methylpropanoate [periplasm] <=> proton [cytosol] + Isobutyrate, 2-Methylpropanoate [cytosol]

179. Isocaproate diffusion extracellular to periplasm
   Isocaproate [extracellular space] <=> Isocaproate [periplasm]

180. Isocaproate transport via proton symport, periplasmatic
   proton [periplasm] + Isocaproate [periplasm] <=> proton [cytosol] + Isocaproate [cytosol]

181. Isovalerate, 3-Methylbutanoate diffusion extracellular to periplasm
   Isovalerate, 3-Methylbutanoate [extracellular space] <=> Isovalerate, 3-Methylbutanoate [periplasm]

182. Isovalerate transport via proton symport, periplasmatic
   proton [periplasm] + Isovalerate, 3-Methylbutanoate [periplasm] <=> proton [cytosol] + Isovalerate, 3-Methylbutanoate [cytosol]

183. Kestopentaose (4 fru, 1 glc inulin-type fructo-oligosaccharide) diffusion extracellular to periplasm
   Kestopentaose (4 fru, 1 glc inulin-type fructo-oligosaccharide) [extracellular space] <=> Kestopentaose (4 fru, 1 glc inulin-type fructo-oligosaccharide) [periplasm]

184. Kestotetraose (3 fru, 1 glc inulin-type fructo-oligosaccharide) diffusion extracellular to periplasm
   Kestotetraose (3 fru, 1 glc inulin-type fructo-oligosaccharide) [extracellular space] <=> Kestotetraose (3 fru, 1 glc inulin-type fructo-oligosaccharide) [periplasm]

185. Kestose (2 fru, 1 glc inulin-type fructo-oligosaccharide) diffusion extracellular to periplasm
   Kestose (2 fru, 1 glc inulin-type fructo-oligosaccharide) [extracellular space] <=> Kestose (2 fru, 1 glc inulin-type fructo-oligosaccharide) [periplasm]

186. D-lactate diffusion extracellular to periplasm
   D-lactate [extracellular space] <=> D-lactate [periplasm]

187. D-Lactate Transport via Proton Symport, periplasmatic
   proton [periplasm] + D-lactate [periplasm] <=> proton [cytosol] + D-lactate [cytosol]

188. L-lactate diffusion extracellular to periplasm
   L-lactate [extracellular space] <=> L-lactate [periplasm]

189. L-Lactate Reversible Transport via Proton Symport, periplasmatic
   proton [periplasm] + L-lactate [periplasm] <=> proton [cytosol] + L-lactate [cytosol]

190. Lactose diffusion extracellular to periplasm
   Lactose [extracellular space] <=> Lactose [periplasm]

191. lactose transport via ABC system (import), periplasmatic
   ATP [cytosol] + Water [cytosol] + Lactose [periplasm] => ADP [cytosol] + proton [cytosol] + Lactose [cytosol] + hydrogenphosphate [cytosol]

192. L-leucine diffusion extracellular to periplasm
   L-leucine [extracellular space] <=> L-leucine [periplasm]

193. L-leucine reversible transport via proton symport, periplasmatic
   proton [periplasm] + L-leucine [periplasm] <=> proton [cytosol] + L-leucine [cytosol]

194. L-lysine diffusion extracellular to periplasm
   L-lysine [extracellular space] <=> L-lysine [periplasm]

195. L-lysine transport out via proton antiport reversible, periplasmatic
   proton [periplasm] + L-lysine [cytosol] <=> proton [cytosol] + L-lysine [periplasm]

196. maltotriose diffusion extracellular to periplasm
   maltotriose [extracellular space] <=> maltotriose [periplasm]

197. Maltotriose transport via ABC system, periplasmatic, EC 3.6.3
   ATP [cytosol] + Water [cytosol] + maltotriose [periplasm] => ADP [cytosol] + proton [cytosol] + maltotriose [cytosol] + hydrogenphosphate [cytosol]

198. Maltose diffusion extracellular to periplasm
   Maltose [extracellular space] <=> Maltose [periplasm]

199. maltose transport via ABC system, periplasmatic, EC 3.6.3.19
   ATP [cytosol] + Water [cytosol] + Maltose [periplasm] => ADP [cytosol] + proton [cytosol] + Maltose [cytosol] + hydrogenphosphate [cytosol]

200. mannotriose (beta-1,4) diffusion extracellular to periplasm
   mannotriose (beta-1,4) [extracellular space] <=> mannotriose (beta-1,4) [periplasm]

201. mannotriose transport via ABC transporter, periplasmatic
   ATP [cytosol] + Water [cytosol] + mannotriose (beta-1,4) [periplasm] => ADP [cytosol] + proton [cytosol] + mannotriose (beta-1,4) [cytosol] + hydrogenphosphate [cytosol]

202. D-Mannose diffusion extracellular to periplasm
   D-Mannose [extracellular space] <=> D-Mannose [periplasm]

203. mannose transport via ABC transporter, periplasmatic
   ATP [cytosol] + Water [cytosol] + D-Mannose [periplasm] => ADP [cytosol] + proton [cytosol] + D-Mannose [cytosol] + hydrogenphosphate [cytosol]

204. Melibiose diffusion extracellular to periplasm
   Melibiose [extracellular space] <=> Melibiose [periplasm]

205. melibiose transport via ABC system (import), periplasmatic
   ATP [cytosol] + Water [cytosol] + Melibiose [periplasm] => ADP [cytosol] + proton [cytosol] + Melibiose [cytosol] + hydrogenphosphate [cytosol]

206. L-methionyl-L-alanine diffusion extracellular to periplasm
   L-methionyl-L-alanine [extracellular space] <=> L-methionyl-L-alanine [periplasm]

207. L-methionyl-L-alanine transport via ABC system, periplasmatic
   ATP [cytosol] + Water [cytosol] + L-methionyl-L-alanine [periplasm] => ADP [cytosol] + proton [cytosol] + L-methionyl-L-alanine [cytosol] + hydrogenphosphate [cytosol]

208. L-methionine diffusion extracellular to periplasm
   L-methionine [extracellular space] <=> L-methionine [periplasm]

209. magnesium diffusion extracellular to periplasm
   magnesium [extracellular space] <=> magnesium [periplasm]

210. magnesium transport via ABC system, periplasmatic
   ATP [cytosol] + Water [cytosol] + magnesium [periplasm] => ADP [cytosol] + proton [cytosol] + magnesium [cytosol] + hydrogenphosphate [cytosol]

211. magnesium transport in/out via permease (no H+), periplasmatic
   magnesium [cytosol] <=> magnesium [periplasm]

212. Menaquinone Secretion/ Uptake (Menaquinone 8), periplasmatic
   Menaquinone 8 [cytosol] <=> Menaquinone 8 [periplasm]

213. Menaquinone 8 diffusion extracellular to periplasm
   Menaquinone 8 [extracellular space] <=> Menaquinone 8 [periplasm]

214. Mn2+ diffusion extracellular to periplasm
   Mn2+ [extracellular space] <=> Mn2+ [periplasm]

215. manganese transport in via proton symport, periplasmatic
   proton [periplasm] + Mn2+ [periplasm] => proton [cytosol] + Mn2+ [cytosol]

216. Menaquinone 7 secretion, periplasmatic
   Menaquinone 7 [cytosol] => Menaquinone 7 [periplasm]

217. Menaquinone 7 diffusion extracellular to periplasm
   Menaquinone 7 [extracellular space] <=> Menaquinone 7 [periplasm]

218. Sodium diffusion extracellular to periplasm
   Sodium [extracellular space] <=> Sodium [periplasm]

219. Sodium Proton Antiporter (H:Na Is 1:1), periplasmatic
   proton [periplasm] + Sodium [cytosol] <=> proton [cytosol] + Sodium [periplasm]

220. Transport of Ammonium ion, periplasmatic
   Ammonium [periplasm] <=> Ammonium [cytosol]

221. Ammonium diffusion extracellular to periplasm
   Ammonium [extracellular space] <=> Ammonium [periplasm]

222. O2 transport in via diffusion, periplasmatic
   O2 [periplasm] => O2 [cytosol]

223. O2 diffusion extracellular to periplasm
   O2 [extracellular space] <=> O2 [periplasm]

224. octadecanoate (n-C18:0) diffusion extracellular to periplasm
   octadecanoate (n-C18:0) [extracellular space] <=> octadecanoate (n-C18:0) [periplasm]

225. Octadecanoate transport via proton symport, periplasmatic
   proton [periplasm] + octadecanoate (n-C18:0) [periplasm] => proton [cytosol] + octadecanoate (n-C18:0) [cytosol]

226. phenylacetate diffusion extracellular to periplasm
   phenylacetate [extracellular space] <=> phenylacetate [periplasm]

227. phenylacetate transport in via proton symporter, periplasmatic
   proton [periplasm] + phenylacetate [periplasm] <=> proton [cytosol] + phenylacetate [cytosol]

228. Lead diffusion extracellular to periplasm
   Lead [extracellular space] <=> Lead [periplasm]

229. Lead (Pb+2) ABC transporter, periplasmatic
   ATP [cytosol] + Water [cytosol] + Lead [cytosol] => ADP [cytosol] + proton [cytosol] + Lead [periplasm] + hydrogenphosphate [cytosol]

230. Protoheme diffusion extracellular to periplasm
   Protoheme [extracellular space] <=> Protoheme [periplasm]

231. Heme transport via ABC system, periplasmatic
   ATP [cytosol] + Water [cytosol] + Protoheme [periplasm] => ADP [cytosol] + proton [cytosol] + Protoheme [cytosol] + hydrogenphosphate [cytosol]

232. L-phenylalanine diffusion extracellular to periplasm
   L-phenylalanine [extracellular space] <=> L-phenylalanine [periplasm]

233. L-phenylalanine reversible transport via proton symport, periplasmatic
   proton [periplasm] + L-phenylalanine [periplasm] <=> proton [cytosol] + L-phenylalanine [cytosol]

234. phosphate transport via ABC system, periplasmatic
   ATP [cytosol] + Water [cytosol] + hydrogenphosphate [periplasm] => ADP [cytosol] + proton [cytosol] + 2 hydrogenphosphate [cytosol]

235. PIt6b irreversible, periplasmatic
   proton [periplasm] + hydrogenphosphate [periplasm] => proton [cytosol] + hydrogenphosphate [cytosol]

236. PIt7ir, periplasmatic
   3 Sodium [periplasm] + hydrogenphosphate [periplasm] => 3 Sodium [cytosol] + hydrogenphosphate [cytosol]

237. hydrogenphosphate diffusion extracellular to periplasm
   hydrogenphosphate [extracellular space] <=> hydrogenphosphate [periplasm]

238. Propionate transport via proton symport reversible, periplasmatic
   proton [cytosol] + Propionate [cytosol] <=> proton [periplasm] + Propionate [periplasm]

239. propionate diffusion extracellular to periplasm
   Propionate [extracellular space] <=> Propionate [periplasm]

240. Diphosphate export via proton symport, periplasmatic
   proton [cytosol] + Diphosphate [cytosol] => proton [periplasm] + Diphosphate [periplasm]

241. Diphosphate diffusion extracellular to periplasm
   Diphosphate [extracellular space] <=> Diphosphate [periplasm]

242. L-proline diffusion extracellular to periplasm
   L-proline [extracellular space] <=> L-proline [periplasm]

243. proline transporter, periplasmatic
   Sodium [periplasm] + L-proline [periplasm] <=> Sodium [cytosol] + L-proline [cytosol]

244. Putrescine diffusion extracellular to periplasm
   Putrescine [extracellular space] <=> Putrescine [periplasm]

245. Putrescine-ABC transport, periplasmatic, EC 3.6.3.31
   ATP [cytosol] + Water [cytosol] + Putrescine [periplasm] => ADP [cytosol] + proton [cytosol] + hydrogenphosphate [cytosol] + Putrescine [cytosol]

246. putrescine excretion (cytosol to extracellular), periplasmatic
   Putrescine [cytosol] => Putrescine [periplasm]

247. pyruvate diffusion extracellular to periplasm
   Pyruvate [extracellular space] <=> Pyruvate [periplasm]

248. Raffinose diffusion extracellular to periplasm
   Raffinose [extracellular space] <=> Raffinose [periplasm]

249. raffinose transport via ABC system (import), periplasmatic
   ATP [cytosol] + Water [cytosol] + Raffinose [periplasm] => ADP [cytosol] + proton [cytosol] + hydrogenphosphate [cytosol] + Raffinose [cytosol]

250. L-Rhamnose diffusion extracellular to periplasm
   L-Rhamnose [extracellular space] <=> L-Rhamnose [periplasm]

251. L-rhamnose transport via proton symport, periplasmatic
   proton [periplasm] + L-Rhamnose [periplasm] <=> proton [cytosol] + L-Rhamnose [cytosol]

252. L-serine diffusion extracellular to periplasm
   L-serine [extracellular space] <=> L-serine [periplasm]

253. L-serine reversible transport via proton symport, periplasmatic
   proton [periplasm] + L-serine [periplasm] <=> proton [cytosol] + L-serine [cytosol]

254. sulfate diffusion extracellular to periplasm
   sulfate [extracellular space] <=> sulfate [periplasm]

255. sulfate transport in via proton symport, periplasmatic
   proton [periplasm] + sulfate [periplasm] <=> proton [cytosol] + sulfate [cytosol]

256. Spermidine diffusion extracellular to periplasm
   Spermidine [extracellular space] <=> Spermidine [periplasm]

257. spermidine transport via ABC system, periplasmatic, EC 3.6.3.31
   ATP [cytosol] + Water [cytosol] + Spermidine [periplasm] => ADP [cytosol] + proton [cytosol] + hydrogenphosphate [cytosol] + Spermidine [cytosol]

258. starch, structure 1 (1,6-{7[1,4-Glc], 4[1,4-Glc]}) diffusion extracellular to periplasm
   starch, structure 1 (1,6-{7[1,4-Glc], 4[1,4-Glc]}) [extracellular space] <=> starch, structure 1 (1,6-{7[1,4-Glc], 4[1,4-Glc]}) [periplasm]

259. starch, structure 2 (1,6-{2[1,4-Glc], [1,4-Glc]}) diffusion extracellular to periplasm
   starch, structure 2 (1,6-{2[1,4-Glc], [1,4-Glc]}) [extracellular space] <=> starch, structure 2 (1,6-{2[1,4-Glc], [1,4-Glc]}) [periplasm]

260. Stachyose diffusion extracellular to periplasm
   Stachyose [extracellular space] <=> Stachyose [periplasm]

261. stachyose transport via ABC system (import), periplasmatic
   ATP [cytosol] + Water [cytosol] + Stachyose [periplasm] => ADP [cytosol] + proton [cytosol] + hydrogenphosphate [cytosol] + Stachyose [cytosol]

262. Succinate diffusion extracellular to periplasm
   Succinate [extracellular space] <=> Succinate [periplasm]

263. succinate transport via proton symport, periplasmatic
   proton [periplasm] + Succinate [periplasm] <=> proton [cytosol] + Succinate [cytosol]

264. Sucrose diffusion extracellular to periplasm
   Sucrose [extracellular space] <=> Sucrose [periplasm]

265. sucrose transport in via proton symport, periplasmatic
   proton [periplasm] + Sucrose [periplasm] => proton [cytosol] + Sucrose [cytosol]

266. Thymidine diffusion extracellular to periplasm
   Thymidine [extracellular space] <=> Thymidine [periplasm]

267. Thymidine Transport in via Proton Symport Reversible, periplasmatic
   proton [periplasm] + Thymidine [periplasm] <=> proton [cytosol] + Thymidine [cytosol]

268. L-tryptophan diffusion extracellular to periplasm
   L-tryptophan [extracellular space] <=> L-tryptophan [periplasm]

269. L-tryptophan reversible transport via proton symport, periplasmatic
   proton [periplasm] + L-tryptophan [periplasm] <=> proton [cytosol] + L-tryptophan [cytosol]

270. tetradecanoate (n-C14:0) diffusion extracellular to periplasm
   tetradecanoate (n-C14:0) [extracellular space] <=> tetradecanoate (n-C14:0) [periplasm]

271. Tetradecanoate transport via proton symport, periplasmatic
   proton [periplasm] + tetradecanoate (n-C14:0) [periplasm] => proton [cytosol] + tetradecanoate (n-C14:0) [cytosol]

272. Tyr-194 of apo-glycogenin protein (primer for glycogen synthesis) diffusion extracellular to periplasm
   Tyr-194 of apo-glycogenin protein (primer for glycogen synthesis) [extracellular space] <=> Tyr-194 of apo-glycogenin protein (primer for glycogen synthesis) [periplasm]

273. uracil diffusion extracellular to periplasm
   uracil [extracellular space] <=> uracil [periplasm]

274. uracil transport in via proton symport, periplasmatic
   proton [periplasm] + uracil [periplasm] => proton [cytosol] + uracil [cytosol]

275. Urea diffusion extracellular to periplasm
   Urea [extracellular space] <=> Urea [periplasm]

276. Urea Transport via Facilitate Diffusion, periplasmatic
   Urea [periplasm] <=> Urea [cytosol]

277. Uridine diffusion extracellular to periplasm
   Uridine [extracellular space] <=> Uridine [periplasm]

278. Uridine Transport in via Proton Symport Reversible, periplasmatic
   proton [periplasm] + Uridine [periplasm] <=> proton [cytosol] + Uridine [cytosol]

279. L-valine diffusion extracellular to periplasm
   L-valine [extracellular space] <=> L-valine [periplasm]

280. L-valine reversible transport via proton symport, periplasmatic
   proton [periplasm] + L-valine [periplasm] <=> proton [cytosol] + L-valine [cytosol]

281. Xanthine diffusion extracellular to periplasm
   Xanthine [extracellular space] <=> Xanthine [periplasm]

282. xanthine transport in via proton symport, periplasmatic
   proton [periplasm] + Xanthine [periplasm] => proton [cytosol] + Xanthine [cytosol]

283. Xylooligosaccharide, xylotetraose diffusion extracellular to periplasm
   Xylooligosaccharide, xylotetraose [extracellular space] <=> Xylooligosaccharide, xylotetraose [periplasm]

284. Xylotetraose transport via ABC system, periplasmatic
   ATP [cytosol] + Water [cytosol] + Xylooligosaccharide, xylotetraose [periplasm] => ADP [cytosol] + proton [cytosol] + hydrogenphosphate [cytosol] + Xylooligosaccharide, xylotetraose [cytosol]

285. aldehydo-D-xylose diffusion extracellular to periplasm
   aldehydo-D-xylose [extracellular space] <=> aldehydo-D-xylose [periplasm]

286. D-xylose transport via ABC system, periplasmatic
   ATP [cytosol] + Water [cytosol] + aldehydo-D-xylose [periplasm] => ADP [cytosol] + proton [cytosol] + hydrogenphosphate [cytosol] + aldehydo-D-xylose [cytosol]

287. D-Xylose Reversible Transport, periplasmatic
   aldehydo-D-xylose [periplasm] <=> aldehydo-D-xylose [cytosol]